# Drug metabolism - other enzymes - Natronocytophaga cellulosiphila ABcell3
KEGG pathway ncel00983
Organism: Natronocytophaga cellulosiphila ABcell3
Derived from the reference map by orthology, which does not show that the pathway is active here.
Only part of this genome's gene assignments is listed here.
Class: Metabolism > Xenobiotics biodegradation and metabolism

[Reactions]
5-Fluorouridine => 5-Fluorouridine monophosphate. 5-Fluorouridine + ATP <=> 5-Fluorouridine monophosphate + ADP (R08232, EC 2.7.1.48). Catalysed by uridine kinase: udk (RCC89_06630).
6-Methylmercaptopurine => 6-Methylthiopurine 5'-monophosphate ribonucleotide. 6-Methylmercaptopurine + 5-Phospho-alpha-D-ribose 1-diphosphate <=> 6-Methylthiopurine 5'-monophosphate ribonucleotide + Diphosphate (R08238, EC 2.4.2.8). Catalysed by hypoxanthine phosphoribosyltransferase: hpt (RCC89_07000).
Mercaptopurine (INN) => 6-Thioinosine-5'-monophosphate. 6-Mercaptopurine + 5-Phospho-alpha-D-ribose 1-diphosphate <=> 6-Thioinosine-5'-monophosphate + Diphosphate (R08237, EC 2.4.2.8). Catalysed by hypoxanthine phosphoribosyltransferase: hpt.
6-Thioxanthine 5'-monophosphate => 6-Thioguanosine monophosphate. 6-Thioxanthine 5'-monophosphate + ATP + L-Glutamine + H2O <=> 6-Thioguanosine monophosphate + AMP + Diphosphate + L-Glutamate (R08244, EC 6.3.5.2). Catalysed by GMP synthase (glutamine-hydrolysing): guaA (RCC89_18085).
Tioguanine (INN) => 6-Thioguanosine monophosphate. Thioguanine + 5-Phospho-alpha-D-ribose 1-diphosphate <=> 6-Thioguanosine monophosphate + Diphosphate (R08245, EC 2.4.2.8). Catalysed by hypoxanthine phosphoribosyltransferase: hpt.
